# Riboflavin metabolism - Leptospira noguchii
KEGG pathway lno00740
Organism: Leptospira noguchii (Prokaryotes > Bacteria > Spirochaetota > Leptospira)
Projected from a reference pathway through KEGG orthologs, so not all of it need apply to this organism.
Class: Metabolism > Metabolism of cofactors and vitamins

Riboflavin biosynthesis, plants and bacteria, GTP => riboflavin/FMN/FAD (module M00125, partly present)
1) GTP => 2,5-Diamino-6-(5-phospho-D-ribosylamino)pyrimidin-4(3H)-one. GTP + 4 H2O <=> Formate + 2,5-Diamino-6-(5-phospho-D-ribosylamino)pyrimidin-4(3H)-one + 2 Orthophosphate (R00425, EC 3.5.4.25). Catalysed by 3,4-dihydroxy 2-butanone 4-phosphate synthase / GTP cyclohydrolase II: MAL08_05525.
2) 2,5-Diamino-6-(5-phospho-D-ribosylamino)pyrimidin-4(3H)-one => 5-Amino-6-(5'-phosphoribosylamino)uracil. 2,5-Diamino-6-(5-phospho-D-ribosylamino)pyrimidin-4(3H)-one + H2O <=> 5-Amino-6-(5'-phosphoribosylamino)uracil + Ammonia (R03459, EC 3.5.4.26). Catalysed by diaminohydroxyphosphoribosylaminopyrimidine deaminase / 5-amino-6-(5-phosphoribosylamino)uracil reductase: MAL08_05515.
3) 5-Amino-6-(5'-phosphoribosylamino)uracil => 5-Amino-6-(5'-phospho-D-ribitylamino)uracil. 5-Amino-6-(5'-phospho-D-ribitylamino)uracil + NADP+ <=> 5-Amino-6-(5'-phosphoribosylamino)uracil + NADPH + H+ (R03458, EC 1.1.1.193). Catalysed by diaminohydroxyphosphoribosylaminopyrimidine deaminase / 5-amino-6-(5-phosphoribosylamino)uracil reductase: MAL08_05515.
4) 5-Amino-6-(5'-phospho-D-ribitylamino)uracil => 5-Amino-6-(1-D-ribitylamino)uracil. Reaction R07280. No gene is listed for this step.
5) New starting compound: D-Ribulose 5-phosphate => L-3,4-Dihydroxybutan-2-one 4-phosphate. D-Ribulose 5-phosphate <=> L-3,4-Dihydroxybutan-2-one 4-phosphate + Formate (R07281, EC 4.1.99.12). Catalysed by 3,4-dihydroxy 2-butanone 4-phosphate synthase / GTP cyclohydrolase II: MAL08_05525.
6) 5-Amino-6-(1-D-ribitylamino)uracil + L-3,4-Dihydroxybutan-2-one 4-phosphate => 6,7-Dimethyl-8-(D-ribityl)lumazine. 5-Amino-6-(1-D-ribitylamino)uracil + L-3,4-Dihydroxybutan-2-one 4-phosphate <=> 6,7-Dimethyl-8-(D-ribityl)lumazine + 2 H2O + Orthophosphate (R04457, EC 2.5.1.78). Catalysed by 6,7-dimethyl-8-ribityllumazine synthase: ribE (MAL08_02795).
7) 6,7-Dimethyl-8-(D-ribityl)lumazine => Riboflavin. 2 6,7-Dimethyl-8-(D-ribityl)lumazine <=> Riboflavin + 5-Amino-6-(1-D-ribitylamino)uracil (R00066, EC 2.5.1.9). Catalysed by riboflavin synthase: MAL08_05520.
8) Riboflavin => FMN. ATP + Riboflavin <=> ADP + FMN (R00549, EC 2.7.1.26). Catalysed by riboflavin kinase / FMN adenylyltransferase: MAL08_14520.
9) FMN => FAD. ATP + FMN <=> Diphosphate + FAD (R00161, EC 2.7.7.2). Catalysed by riboflavin kinase / FMN adenylyltransferase: MAL08_14520.

Further reactions
* Dimethylallyl phosphate + Reduced FMN => Prenylated FMNH2. Dimethylallyl phosphate + Reduced FMN <=> Prenylated FMNH2 + Orthophosphate (R11225, EC 2.5.1.129). Catalysed by flavin prenyltransferase: MAL08_10015.
* Prenol => Dimethylallyl phosphate. Prenol + ATP <=> Dimethylallyl phosphate + ADP (R12897, EC 2.7.1.-). Catalysed by hydroxyethylthiazole kinase: thiM (MAL08_14155).
